DNA replication in Kangiella koreensis DSM 16069

Class: Genetic information processing. Proteins placed by automatic annotation (unreviewed entries).

Member: ribonucleoside-diphosphate reductase (EC 1.17.4.1). Genes: Kkor_1746 (C7RD16), Kkor_1747 (C7RD17)
  a 2'-deoxyribonucleoside 5'-diphosphate + [thioredoxin]-disulfide + H2O = a ribonucleoside 5'-diphosphate + [thioredoxin]-dithiol [RHEA:23252]
